Coenzyme metabolism > FMN/FAD biosynthesis > pyrimidine phosphatase (PyrP)
Marchantia polymorpha, MapMan bin assignment (PLAZA 5.0)

Identifier: 7.10.6
Parent bin: Coenzyme metabolism > FMN/FAD biosynthesis

Genes assigned to this bin (1):
- Mapoly0065s0072
